Protein export - Roseateles depolymerans
KEGG pathway rdp03060
Organism: Roseateles depolymerans (Prokaryotes > Bacteria > Betaproteobacteria > Roseateles)
Projected from a reference pathway through KEGG orthologs, so not all of it need apply to this organism.
Class: Genetic Information Processing > Folding, sorting and degradation

[Genes]
  RD2015_575: Protein translocase subunit SecY [K03076]
  RD2015_539: preprotein translocase subunit SecE [K03073]
  RD2015_3009: preprotein translocase subunit SecG [K03075]
  RD2015_600: preprotein translocase subunit SecD [K03072]
  RD2015_601: Protein-export membrane protein SecF [K03074]
  RD2015_599: Preprotein translocase subunit YajC [K03210]
  RD2015_4842: Membrane protein insertase YidC [K03217]
  RD2015_1305: Protein translocase subunit SecA [K03070; EC 7.4.2.8]
  RD2015_4107: Protein-export protein SecB [K03071]
  RD2015_4163: signal recognition particle protein Srp54 [K03106; EC 3.6.5.4]
  RD2015_4164: cell division protein FtsY [K03110]
  RD2015_1287: preprotein translocase subunit TatA [K03116]
  RD2015_1288: Sec-independent protein translocase protein TatB [K03117]
  RD2015_1289: Sec-independent protein translocase protein TatC [K03118]
  RD2015_3066: signal peptidase [K03100; EC 3.4.21.89]
  RD2015_4017: Signal peptidase I [K03100; EC 3.4.21.89]
  RD2015_3597: Lipoprotein signal peptidase [K03101; EC 3.4.23.36]
